KBase model GCF_000828895.1: Fatty acid biosynthesis
Organism: Serpentinimonas raichei
29 reactions and 17 genes.
The model file names no subsystems; reactions are grouped by the subsystem or pathway that their identifiers have in BiGG, VMH, KEGG or MetaCyc, so a group may be only a fragment of its pathway.

- ATP + H2CO3 + Holo-[carboxylase] <-> ADP + Phosphate + H+ + Carboxybiotin-carboxyl-carrier protein in the cytosol. biotin-carboxyl-carrier-protein:carbon-dioxide ligase (ADP-forming) (EC 6.3.4.14), encoded by SRAA_RS08225 and SRAA_RS08220.
- NADH + 2 H+ + (2E)-Dodecenoyl-[acp] -> NAD + Dodecanoyl-ACP in the cytosol. Dodecanoyl-[acyl-carrier protein]:malonyl-CoA C-acyltransferase(decarboxylating, oxoacyl- and enoyl-reducing) (EC 1.3.1.9, 2.3.1.86), encoded by SRAA_RS03260 and SRAA_RS11080.
- Dodecanoyl-ACP + Malonyl-acyl-carrierprotein- -> CO2 + 3-oxotetradecanoyl-acp + ACP in the cytosol. dodecanoyl-[acyl-carrier-protein]:malonyl-[acyl-carrier-protein] C-acyltransferase (decarboxylating) (EC 2.3.1.179, 2.3.1.180, 2.3.1.41), encoded by SRAA_RS08600 and SRAA_RS08620.
- NADP + HMA <-> NADPH + 3-oxotetradecanoyl-acp in the cytosol. (3R)-3-Hydroxytetradecanoyl-[acyl-carrier-protein]:NADP+ oxidoreductase (EC 1.1.1.100, 2.3.1.85, 2.3.1.86), encoded by SRAA_RS12020 and SRAA_RS08945 and SRAA_RS08610 and SRAA_RS08010 and SRAA_RS03495.
- CoA + H+ + hexadecanoyl-acp <-> Palmitoyl-CoA + ACP in the cytosol. [Acyl-carrier-protein] acetyltransferase, encoded by SRAA_RS08615.
- H+ + Malonyl-CoA + ACP <-> CoA + Malonyl-acyl-carrierprotein- in the cytosol. Malonyl-CoA:[acyl-carrier-protein] S-malonyltransferase (EC 2.3.1.39, 2.3.1.85, 2.3.1.86), encoded by SRAA_RS08615.
- Butyryl-ACP + Malonyl-acyl-carrierprotein- -> CO2 + 3-Oxohexanoyl-[acp] + ACP in the cytosol. butyryl-[acyl-carrier protein]:malonyl-[acyl-carrier-protein] C-acyltransferase (decarboxylating) (EC 2.3.1.179, 2.3.1.180, 2.3.1.41), encoded by SRAA_RS08600 and SRAA_RS08620.
- NADP + D-3-Hydroxyhexanoyl-[acp] <-> NADPH + 3-Oxohexanoyl-[acp] in the cytosol. (3R)-3-Hydroxyhexanoyl-[acyl-carrier-protein]:NADP+ oxidoreductase (EC 1.1.1.100, 2.3.1.85, 2.3.1.86), encoded by SRAA_RS12020 and SRAA_RS08945 and SRAA_RS08610 and SRAA_RS08010 and SRAA_RS03495.
- Acetyl-CoA + ACP <-> CoA + Acetyl-ACP in the cytosol. acetyl-CoA:[acyl-carrier-protein] S-acetyltransferase (EC 2.3.1.179, 2.3.1.180, 2.3.1.38), encoded by SRAA_RS08600 and SRAA_RS08620.
- Malonyl-acyl-carrierprotein- + Acetyl-ACP -> CO2 + Acetoacetyl-ACP + ACP in the cytosol. Acyl-[acyl-carrier-protein]:malonyl-[acyl-carrier-protein] C-acyltransferase (decarboxylating) (EC 2.3.1.179, 2.3.1.180, 2.3.1.41), encoded by SRAA_RS08600 and SRAA_RS08620.
- NADP + (R)-3-Hydroxybutanoyl-[acyl-carrier protein] <-> NADPH + Acetoacetyl-ACP in the cytosol. (3R)-3-Hydroxybutanoyl-[acyl-carrier protein]:NADP+ oxidoreductase (EC 1.1.1.100, 2.3.1.85, 2.3.1.86), encoded by SRAA_RS12020 and SRAA_RS08945 and SRAA_RS08610 and SRAA_RS08010 and SRAA_RS03495.
- H2O + 2 NADP + CO2 + Myristoyl-ACP + ACP -> 2 NADPH + 2 H+ + Dodecanoyl-ACP + Malonyl-acyl-carrierprotein- in the cytosol. fatty-acyl-ACP synthase (n-C14:0ACP), mitochondrial, no gene assigned.
- H+ + Hexanoyl-ACP + Malonyl-acyl-carrierprotein- -> CO2 + 3-oxooctanoyl-acp + ACP in the cytosol. hexanoyl-[acyl-carrier protein]:malonyl-[acyl-carrier-protein] C-acyltransferase (decarboxylating) (EC 2.3.1.179, 2.3.1.180, 2.3.1.41), encoded by SRAA_RS08600 and SRAA_RS08620.
- NADP + (R)-3-Hydroxyoctanoyl-[acyl-carrier protein] <-> NADPH + H+ + 3-oxooctanoyl-acp in the cytosol. (3R)-3-Hydroxyoctanoyl-[acyl-carrier-protein]:NADP+ oxidoreductase (EC 1.1.1.100, 2.3.1.85, 2.3.1.86), encoded by SRAA_RS12020 and SRAA_RS08945 and SRAA_RS08610 and SRAA_RS08010 and SRAA_RS03495.
- Decanoyl-ACP + Malonyl-acyl-carrierprotein- -> CO2 + 3-oxododecanoyl-acp + ACP in the cytosol. Decanoyl-[acyl-carrier protein]:malonyl-[acyl-carrier-protein] C-acyltransferase (decarboxylating) (EC 2.3.1.179, 2.3.1.180, 2.3.1.41), encoded by SRAA_RS08600 and SRAA_RS08620.
- NADP + D-3-Hydroxydodecanoyl-[acp] <-> NADPH + 3-oxododecanoyl-acp in the cytosol. (3R)-3-Hydroxydodecanoyl-[acyl-carrier-protein]:NADP+ oxidoreductase (EC 1.1.1.100, 2.3.1.85, 2.3.1.86), encoded by SRAA_RS12020 and SRAA_RS08945 and SRAA_RS08610 and SRAA_RS08010 and SRAA_RS03495.
- Myristoyl-ACP + Malonyl-acyl-carrierprotein- -> CO2 + 3-oxohexadecanoyl-acp + ACP in the cytosol. Tetradecanoyl-[acyl-carrier protein]:malonyl-[acyl-carrier-protein] C-acyltransferase (decarboxylating) (EC 2.3.1.179, 2.3.1.180, 2.3.1.41), encoded by SRAA_RS08600 and SRAA_RS08620.
- NADP + R-3-hydroxypalmitoyl-acyl-carrierprotein- <-> NADPH + 3-oxohexadecanoyl-acp in the cytosol. (3R)-3-Hydroxypalmitoyl-[acyl-carrier-protein]:NADP+ oxidoreductase (EC 1.1.1.100, 2.3.1.85, 2.3.1.86), encoded by SRAA_RS12020 and SRAA_RS08945 and SRAA_RS08610 and SRAA_RS08010 and SRAA_RS03495.
- Octanoyl-ACP + Malonyl-acyl-carrierprotein- -> CO2 + 3-oxodecanoyl-acp + ACP in the cytosol. Octanoyl-[acyl-carrier protein]:malonyl-[acyl-carrier-protein] C-acyltransferase (decarboxylating) (EC 2.3.1.179, 2.3.1.180, 2.3.1.41), encoded by SRAA_RS08600 and SRAA_RS08620.
- NADP + (R)-3-Hydroxydecanoyl-[acyl-carrier protein] <-> NADPH + H+ + 3-oxodecanoyl-acp in the cytosol. (3R)-3-Hydroxydecanoyl-[acyl-carrier-protein]:NADP+ oxidoreductase (EC 1.1.1.100, 2.3.1.85, 2.3.1.86), encoded by SRAA_RS12020 and SRAA_RS08945 and SRAA_RS08610 and SRAA_RS08010 and SRAA_RS03495.
- NADH + 2 H+ + (2E)-Decenoyl-[acp] -> NAD + Decanoyl-ACP in the cytosol. Decanoyl-[acyl-carrier protein]:malonyl-CoA C-acyltransferase(decarboxylating, oxoacyl- and enoyl-reducing) (EC 1.3.1.9, 2.3.1.86), encoded by SRAA_RS03260 and SRAA_RS11080.
- NADH + 2 H+ + But-2-enoyl-[acyl-carrier protein] -> NAD + Butyryl-ACP in the cytosol. Butyryl-[acyl-carrier protein]:malonyl-CoA C-acyltransferase(decarboxylating, oxoacyl- and enoyl-reducing) (EC 1.3.1.9, 2.3.1.86), encoded by SRAA_RS03260 and SRAA_RS11080.
- NADH + H+ + (2E)-Octadecenoyl-[acp] <-> NAD + Stearoyl-[acyl-carrier protein] in the cytosol. rxn07579 (EC 1.3.1.-, 1.3.1.9), encoded by SRAA_RS03260 and SRAA_RS11080.
- ATP + CoA + hexadecenoate -> PPi + AMP + Hexadecenoyl-CoA in the cytosol. fatty-acid--CoA ligase (hexadecenoate), peroxisomal, encoded by SRAA_RS09170 and SRAA_RS10255 and SRAA_RS11470 and SRAA_RS04055 and SRAA_RS09450.
- NADH + H+ + (2E)-Octenoyl-[acp] -> NAD + Octanoyl-ACP in the cytosol. Octanoyl-[acyl-carrier protein]:malonyl-CoA C-acyltransferase(decarboxylating, oxoacyl- and enoyl-reducing) (EC 1.3.1.9, 2.3.1.86), encoded by SRAA_RS03260 and SRAA_RS11080.
- ATP + CoA + Palmitate -> PPi + AMP + H+ + Palmitoyl-CoA in the cytosol. Palmitate:CoA ligase (AMP-forming) (EC 6.2.1.3), encoded by SRAA_RS09170 and SRAA_RS10255 and SRAA_RS11470 and SRAA_RS04055 and SRAA_RS09450.
- NADH + H+ + (2E)-Hexadecenoyl-[acp] -> NAD + hexadecanoyl-acp in the cytosol. Hexadecanoyl-[acyl-carrier protein]:malonyl-CoA C-acyltransferase(decarboxylating, oxoacyl- and enoyl-reducing) (EC 1.3.1.9, 2.3.1.86), encoded by SRAA_RS03260 and SRAA_RS11080.
- NADH + 2 H+ + (2E)-Tetradecenoyl-[acp] -> NAD + Myristoyl-ACP in the cytosol. Tetradecanoyl-[acyl-carrier protein]:malonyl-CoA C-acyltransferase(decarboxylating, oxoacyl- and enoyl-reducing) (EC 1.3.1.9, 2.3.1.86), encoded by SRAA_RS03260 and SRAA_RS11080.
- NADH + H+ + (2E)-Hexenoyl-[acp] -> NAD + Hexanoyl-ACP in the cytosol. Hexanoyl-[acyl-carrier protein]:malonyl-CoA C-acyltransferase(decarboxylating, oxoacyl- and enoyl-reducing) (EC 1.3.1.9, 2.3.1.86), encoded by SRAA_RS03260 and SRAA_RS11080.

Genes: SRAA_RS08600, SRAA_RS08620, SRAA_RS08225, SRAA_RS08220, SRAA_RS03260, SRAA_RS11080, SRAA_RS08615, SRAA_RS12020, SRAA_RS08945, SRAA_RS08610, SRAA_RS08010, SRAA_RS03495, SRAA_RS09170, SRAA_RS10255, SRAA_RS11470, SRAA_RS04055, SRAA_RS09450